Lipid A biosynthesis in Aurantimonas HBX-1

Genome GCF_021391535.1 (Alphaproteobacteria); 9 of 9 orthologous groups present.

- LpxA, Acyl-[acyl carrier protein]--UDP-N-acetylglucosamine O-acyltransferase (COG1043; EC 2.3.1.129): LXB15_RS09140 (WP_233952678.1, 268 aa)
- LpxC, UDP-3-O-acyl-N-acetylglucosamine deacetylase (COG0774; EC 3.5.1.108): LXB15_RS05310 (WP_233951448.1, 312 aa)
- LpxD, UDP-3-O-[3-hydroxymyristoyl] glucosamine N-acyltransferase (COG1044; EC 2.3.1.191): LXB15_RS09150 (WP_233952698.1, 352 aa)
- LpxB, Lipid A disaccharide synthetase (COG0763; EC 2.4.1.182): LXB15_RS09130 (WP_233952674.1, 388 aa)
- LpxK, Tetraacyldisaccharide-1-P 4'-kinase (Lipid A 4'-kinase) (COG1663; EC 2.7.1.130): LXB15_RS16250 (WP_233949433.1, 343 aa)
- KdsA, 3-deoxy-D-manno-octulosonic acid (KDO) 8-phosphate synthase (COG2877; EC 2.5.1.55): LXB15_RS09060 (WP_233952658.1, 278 aa)
- KdsB, CMP-2-keto-3-deoxyoctulosonic acid synthetase (COG1212; EC 2.7.7.38): LXB15_RS09595 (WP_233952815.1, 245 aa), LXB15_RS17130 (WP_233949595.1, 244 aa)
- KdtA, 3-deoxy-D-manno-octulosonic-acid transferase (COG1519; EC 2.4.99.12;EC 2.4.99.13): LXB15_RS16255 (WP_233949434.1, 443 aa)
- LpxP, Palmitoleoyl-ACP: Kdo2-lipid-IV acyltransferase (COG1560; EC 2.3.1.242): LXB15_RS06095 (WP_233951677.1, 314 aa)
